EMBL GEMs Paludisphaera borealis PX4: Glycine and Serine Metabolism
Organism: Paludisphaera borealis PX4
10 reactions and 10 genes.
The model file names no subsystems; reactions are grouped by the subsystem or pathway that their identifiers have in BiGG, VMH, KEGG or MetaCyc, so a group may be only a fragment of its pathway.

- NADP+ + D-Serine <-> 2-Aminomalonate semialdehyde + H+ + NADPH in the cytosol. D-serine dehydrogenase, no gene assigned.
- NADP+ + L-Serine <-> 2-Aminomalonate semialdehyde + H+ + NADPH in the cytosol. L-serine dehydrogenase (EC 1.1.1.276), encoded by WP_076348388.1.
- ATP + (R)-Glycerate -> D-Glycerate 2-phosphate + ADP + H+ in the cytosol. Glycerate kinase (EC 2.7.1.31), encoded by WP_076349742.1.
- 3-Phospho-D-glycerate + NAD+ -> 3-Phosphohydroxypyruvate + H+ + NADH in the cytosol. Phosphoglycerate dehydrogenase (EC 1.1.1.95), encoded by WP_076342933.1 or WP_076349497.1 or WP_076349505.1.
- 3-Phosphohydroxypyruvate + L-Glutamate -> 2-Oxoglutarate + O-Phospho-L-serine in the cytosol. Phosphoserine transaminase (EC 2.6.1.52), no gene assigned.
- H2O + O-Phospho-L-serine -> Phosphate + L-Serine in the cytosol. Phosphoserine phosphatase (L-serine) (EC 3.1.3.3), encoded by WP_076348525.1.
- L-Serine + 5,6,7,8-Tetrahydrofolate <-> Glycine + H2O + 5,10-Methylenetetrahydrofolate in the cytosol. Glycine hydroxymethyltransferase, reversible (EC 2.1.2.1), encoded by WP_076343763.1.
- Acetyl-CoA + Glycine <-> L-2-Amino-3-oxobutanoate + CoA in the cytosol. Glycine C-acetyltransferase (EC 2.3.1.37), encoded by WP_083713512.1.
- L-Serine -> Ammonium + Pyruvate in the cytosol. L-serine deaminase (EC 4.3.1.19), encoded by WP_076346554.1 or WP_076347380.1.
- D-Serine -> Ammonium + Pyruvate in the cytosol. D-serine deaminase (EC 4.3.1.18), encoded by WP_076347380.1.